Organism: Secale cereale
Source: MapMan bin assignment (PLAZA 5.0)

Genes assigned to this bin (10):
GWHGASIY002111, GWHGASIY010080, GWHGASIY015474, GWHGASIY027840, GWHGASIY031852, GWHGASIY032650, GWHGASIY036177, GWHGASIY036255, GWHGASIY039662, GWHGASIY043829

MapMan bin: Chromatin organisation > chromatin structure > DNA bending > architectural protein (HMG-B)
Identifier: 12.1.3.1
Parent bin: Chromatin organisation > chromatin structure > DNA bending
